Aminosugar metabolism in Neisseria macacae ATCC 33926
Subsystem of AGORA2 Neisseria macacae ATCC 33926, a genome-scale metabolic model of Neisseria macacae ATCC 33926, version 2.01. It holds 4 reactions and 5 genes.
Reactions are grouped by the subsystem they have in other AGORA2 strains.

1. Glutamine-Fructose-6-Phosphate Transaminase (GF6PTA), EC 2.6.1.16
   D-Fructose 6-phosphate + L-glutamine → D-Glucosamine 6-phosphate + L-glutamate  (cytoplasm)
   Genes: 997348.4.2171.peg

2. UDP-N-Acetylglucosamine Diphosphorylase (UAGDP), EC 2.7.7.23
   N-Acetyl-D-glucosamine 1-phosphate + H+ + UTP → Diphosphate + UDP-N-acetyl-alpha-D-glucosamine(2-)  (cytoplasm)
   Genes: 997348.4.2153_5_4.peg

3. UDP-N-acetylglucosamine acyltransferase (UAGAAT), EC 2.3.1.129
   (R)-3-Hydroxytetradecanoyl-[acyl-carrier protein] + UDP-N-acetyl-alpha-D-glucosamine(2-) ⇌ acyl carrier protein + UDP-3-O-(3-hydroxytetradecanoyl)-N-acetylglucosamine  (cytoplasm)
   Genes: g.28897.CDS.2618 or g.28897.CDS.2392

4. UDP-N-acetylglucosamine 1-carboxyvinyltransferase (EC 2.5.1.7) (UAGCVT_r)
   Phosphoenolpyruvate + UDP-N-acetyl-alpha-D-glucosamine(2-) ⇌ phosphate + UDP-N-acetyl-3-O-(1-carboxyvinyl)-D-glucosamine  (cytoplasm)
   Genes: g.28897.CDS.2553